One subsystem of EMBL GEMs Neisseria gonorrhoeae FA 1090, a genome-scale metabolic model of Neisseria gonorrhoeae FA 1090: 13 reactions and 13 genes.
The model file names no subsystems; reactions are grouped by the subsystem or pathway that their identifiers have in BiGG, VMH, KEGG or MetaCyc, so a group may be only a fragment of its pathway.

- ATP + Formate + 5,6,7,8-Tetrahydrofolate => 10-Formyltetrahydrofolate + ADP + Phosphate in the cytosol. Formate-tetrahydrofolate ligase (EC 6.3.4.3), encoded by YP_207238.1.
- H2O + 5,10-Methenyltetrahydrofolate <=> 10-Formyltetrahydrofolate + H+ in the cytosol. Methenyltetrahydrofolate cyclohydrolase (EC 3.5.4.9), encoded by YP_209019.1.
- Glycolaldehyde + H2O + NAD+ => Glycolate + 2 H+ + NADH in the cytosol. Glycolaldehyde dehydrogenase (EC 1.2.1.21), no gene assigned.
- Glycine + NAD+ + 5,6,7,8-Tetrahydrofolate => CO2 + 5,10-Methylenetetrahydrofolate + NADH + Ammonium in the cytosol. Glycine Cleavage System (EC 2.1.2.10), encoded by (YP_207707.1 and YP_208388.1 and YP_208461.1 and YP_208463.1) or (YP_208023.1 and YP_208388.1 and YP_208461.1 and YP_208463.1).
- 5,10-Methylenetetrahydrofolate + NADP+ <=> 5,10-Methenyltetrahydrofolate + NADPH in the cytosol. Methylenetetrahydrofolate dehydrogenase (NADP) (EC 1.5.1.5), encoded by YP_209019.1.
- H2O + 5,10-Methenyltetrahydrofolate => 5-Formyltetrahydrofolate + H+ in the cytosol. Tetrahydrofolate aminomethyltransferase (EC 2.1.2.10), encoded by YP_207979.1.
- 5-Formyltetrahydrofolate + H+ => H2O + 5,10-Methenyltetrahydrofolate in the cytosol. Aminomethyltransferase (EC 2.1.2.10), encoded by YP_208998.1.
- 2 H+ + 5,10-Methylenetetrahydrofolate + NADH => 5-Methyltetrahydrofolate + NAD+ in the cytosol. 5,10-methylenetetrahydrofolate reductase (NADH) (EC 1.5.1.20), encoded by YP_208037.1.
- H+ + 5,10-Methylenetetrahydrofolate + NADH => 5-Methyltetrahydrofolate + NAD+ in the cytosol. 5,10-methylenetetrahydrofolate reductase (NADH) (EC 1.5.1.20), encoded by YP_208037.1.
- ATP + 2 Amino 4 hydroxy 6 hydroxymethyl 7 8 dihydropteridine => AMP + H+ + 2 Amino 4 hydroxy 6 hydroxymethyl 7 8 dihydropteridine diphosphate in the cytosol. 2-amino-4-hydroxy-6-hydroxymethyldihydropteridine diphosphokinase, encoded by YP_207482.1.
- 4-Aminobenzoate + 2 Amino 4 hydroxy 6 hydroxymethyl 7 8 dihydropteridine diphosphate => Dihydropteroate + Diphosphate in the cytosol. Dihydropteroate synthase (EC 2.5.1.15), encoded by YP_207482.1 or YP_208404.1.
- 7,8-Dihydrofolate + NADP+ <=> NADPH + Folate in the cytosol. Dihydrofolate reductase, no gene assigned.
- NADPH + Folate => 7,8-Dihydrofolate + NADP+ in the cytosol. Folate reductase (EC 1.5.1.3), encoded by YP_208730.1.

Subsystem: Folate Metabolism